DUMP biosynthesis in Sporisorium graminicola

Class: Pyrimidine metabolism. Proteins placed by automatic annotation (unreviewed entries).

Sub-pathway: dUMP from dCTP (dUTP route)
Step 2 of 2: dUTP diphosphatase (EC 3.6.1.23). Genes: EX895_001772 (A0A4U7KWX5)
  dUTP + H2O = dUMP + diphosphate + H(+) [RHEA:10248]
